Pentose and glucuronate interconversions in Truepera radiovictrix DSM 17093
Subsystem of EMBL GEMs Truepera radiovictrix DSM 17093, a genome-scale metabolic model of Truepera radiovictrix DSM 17093. It holds 3 reactions and 3 genes.
The model file names no subsystems; reactions are grouped by the subsystem or pathway that their identifiers have in BiGG, VMH, KEGG or MetaCyc, so a group may be only a fragment of its pathway.

reaction | equation | compartment | EC | gene rule | PMID
Ribitol transport in via proton symporter | H+ [extracellular space] + Ribitol [extracellular space] → H+ [cytosol] + Ribitol [cytosol] | several | - | - | -
Ribitol dehydrogenase | NAD+ + Ribitol ⇌ H+ + NADH + D-Ribulose | cytosol | 1.1.1.56 | WP_013177476.1 or WP_013178161.1 | -
RBK Dr | ATP + D-Ribulose → ADP + H+ + D-Ribulose 5-phosphate | cytosol | 2.7.1.16, 2.7.1.47 | WP_013176684.1 | -

Genes: WP_013176684.1, WP_013177476.1, WP_013178161.1